Organism: Sphingomonas crocodyli. Proteins placed by automatic annotation (unreviewed entries).

Sub-pathway: CDP-diacylglycerol from sn-glycerol 3-phosphate
Step 3 of 3: phosphatidate cytidylyltransferase (EC 2.7.7.41). Genes: EOD43_08040 (A0A437M863)
  a 1,2-diacyl-sn-glycero-3-phosphate + CTP + H(+) = a CDP-1,2-diacyl-sn-glycerol + diphosphate [RHEA:16229]

Pathway: CDP-diacylglycerol biosynthesis (phospholipid metabolism) in Sphingomonas crocodyli.
